One subsystem of EMBL GEMs Hamadaea tsunoensis DSM 44101, a genome-scale metabolic model of Hamadaea tsunoensis DSM 44101: 79 reactions and 81 genes.
The model file names no subsystems; reactions are grouped by the subsystem or pathway that their identifiers have in BiGG, VMH, KEGG or MetaCyc, so a group may be only a fragment of its pathway.

1. 2  hydroxymethyl phenol transport inout via proton symport
   H+ [extracellular space] + 2 Hydroxymethyl phenol [extracellular space] ⇌ H+ [cytosol] + 2 Hydroxymethyl phenol [cytosol]

2. 2 Phosphoglycolate transport inout via proton symport
   H+ [extracellular space] + 2-Phosphoglycolate [extracellular space] ⇌ 2-Phosphoglycolate [cytosol] + H+ [cytosol]

3. 3  AMP transport inout via proton symport
   3'-AMP [extracellular space] + H+ [extracellular space] ⇌ H+ [cytosol] + 3'-AMP [cytosol]

4. 3  CMP transport in via proton symport
   3'-cmp [extracellular space] + H+ [extracellular space] ⇌ H+ [cytosol] + 3'-cmp [cytosol]

5. Guanosine 3  phsophate transport inout via proton symport
   3'-GMP [extracellular space] + H+ [extracellular space] ⇌ H+ [cytosol] + 3'-GMP [cytosol]

6. 3  UMP transport in via proton symport
   3'-UMP [extracellular space] + H+ [extracellular space] ⇌ H+ [cytosol] + 3'-UMP [cytosol]

7. L arabinitol transport via passive diffusion
   L Arabinitol [extracellular space] ⇌ L Arabinitol [cytosol]

8. ACYSBMNt
   Acetyl-cystine-bimane [cytosol] ⇌ Acetyl-cystine-bimane [extracellular space]

9. Agmatine/putrescine antiporter (periplasm)
   Putrescine [cytosol] + Agmatine [periplasm] ⇌ Agmatine [cytosol] + Putrescine [periplasm]

10. L-alanine transport via ABC system
   ATP [cytosol] + H2O [cytosol] + L-Alanine [extracellular space] → ADP [cytosol] + L-Alanine [cytosol] + H+ [cytosol] + Phosphate [cytosol]
   Genes: WP_027341858.1 and WP_027343164.1 and WP_051367324.1 and WP_051367325.1 and WP_084557742.1

11. L-arabinose transport via ABC system, EC 3.6.3.17
   ATP [cytosol] + H2O [cytosol] + L-Arabinose [extracellular space] → ADP [cytosol] + L-Arabinose [cytosol] + H+ [cytosol] + Phosphate [cytosol]
   Genes: WP_027343504.1 or (WP_027344439.1 and WP_027344709.1 and WP_084557820.1)

12. Arbutin transport via PEPPyr PTS
   Phosphoenolpyruvate [cytosol] + Arbutin [extracellular space] → Arbutin 6-phosphate [cytosol] + Pyruvate [cytosol]

13. BMNt
   Bimane [cytosol] ⇌ Bimane [extracellular space]

14. Butanesulfonate transport via ABC system
   ATP [cytosol] + H2O [cytosol] + Butanesulfonate [extracellular space] → ADP [cytosol] + H+ [cytosol] + Phosphate [cytosol] + Butanesulfonate [cytosol]

15. Calcium efflux  via ABC system, EC 3.6.3, 3.6.3.8
   ATP [cytosol] + Calcium [cytosol] + H2O [cytosol] → ADP [cytosol] + H+ [cytosol] + Phosphate [cytosol] + Calcium [extracellular space]
   Genes: WP_027346785.1

16. Calcium transport inout via proton antiporter
   Calcium [cytosol] + H+ [extracellular space] ⇌ H+ [cytosol] + Calcium [extracellular space]
   Genes: WP_027347169.1 or WP_051366311.1

17. Cellobiose transport via PEP:Pyr PTS
   Phosphoenolpyruvate [cytosol] + Cellobiose [extracellular space] → Pyruvate [periplasm] + 6pgg c [cytosol]

18. Choline sulfate transport in via ABC system
   ATP [cytosol] + H2O [cytosol] + Choline sulfate [extracellular space] → ADP [cytosol] + H+ [cytosol] + Phosphate [cytosol] + Choline sulfate [cytosol]

19. Cytosine transport in via proton symport
   Cytosine [extracellular space] + H+ [extracellular space] → Cytosine [cytosol] + H+ [cytosol]
   Genes: WP_051367984.1

20. Dipeptide transport via ABC system  cgly
   ATP [cytosol] + H2O [cytosol] + Cys-Gly [extracellular space] → ADP [cytosol] + Cys-Gly [cytosol] + H+ [cytosol] + Phosphate [cytosol]
   Genes: WP_027342680.1 and WP_027345574.1 and WP_051366203.1 and WP_051366862.1

21. Ethanesulfonate transport via ABC system
   ATP [cytosol] + H2O [cytosol] + Ethanesulfonate [extracellular space] → ADP [cytosol] + H+ [cytosol] + Phosphate [cytosol] + Ethanesulfonate [cytosol]

22. Iron (II) transport via ABC system
   ATP [cytosol] + H2O [cytosol] + Fe2+ [extracellular space] → ADP [cytosol] + Fe2+ [cytosol] + H+ [cytosol] + Phosphate [cytosol]
   Genes: WP_051366022.1 or (WP_027341749.1 and WP_034594145.1)

23. Iron (III) transport via ABC system, EC 3.6.3.30
   ATP [cytosol] + H2O [cytosol] + Fe3+ [extracellular space] → ADP [cytosol] + Fe3+ [cytosol] + H+ [cytosol] + Phosphate [cytosol]
   Genes: WP_027341749.1 and WP_034594145.1

24. Ferric iron uptake, plasma membrane
   Fe3+ [extracellular space] → Fe3+ [cytosol]
   Genes: WP_027345526.1 and WP_027345527.1 and WP_034593655.1

25. D-fructose transport in via proton symport (periplasm)
   D-Fructose [periplasm] + H+ [periplasm] → D-Fructose [cytosol] + H+ [cytosol]
   Genes: WP_027342433.1

26. D galactose transport in via proton symport
   D-Galactose [extracellular space] + H+ [extracellular space] → D-Galactose [cytosol] + H+ [cytosol]
   Genes: WP_084558145.1

27. D-glucose transport via ABC system, EC 3.6.3.17
   ATP [cytosol] + H2O [cytosol] + D-Glucose [extracellular space] → ADP [cytosol] + D-Glucose [cytosol] + H+ [cytosol] + Phosphate [cytosol]
   Genes: WP_027342462.1 and WP_027342729.1 and WP_051366529.1

28. L-glutamine transport via ABC system, EC 3.6.3.21
   ATP [cytosol] + H2O [cytosol] + L-Glutamine [extracellular space] → ADP [cytosol] + L-Glutamine [cytosol] + H+ [cytosol] + Phosphate [cytosol]
   Genes: WP_027345997.1 and WP_027345998.1 and WP_027345999.1 and WP_027346000.1

29. L-glutamate transport via ABC system, EC 3.6.3.21
   ATP [cytosol] + H2O [cytosol] + L-Glutamate [extracellular space] → ADP [cytosol] + L-Glutamate [cytosol] + H+ [cytosol] + Phosphate [cytosol]
   Genes: WP_027345997.1 and WP_034590683.1

30. Glucan transport via ATP transporter
   ATP [cytosol] + H2O [cytosol] + Beta-1,3/1,4-glucan (Barley, n=6, Glc beta1->3,4 Glc) [extracellular space] → ADP [cytosol] + H+ [cytosol] + Phosphate [cytosol] + Beta-1,3/1,4-glucan (Barley, n=6, Glc beta1->3,4 Glc) [cytosol]

31. Glucan transport via ATP transporter
   ATP [cytosol] + H2O [cytosol] + Beta-1,3/1,4-glucan (Barley, n=4, Glc beta1->3,4 Glc) [extracellular space] → ADP [cytosol] + H+ [cytosol] + Phosphate [cytosol] + Beta-1,3/1,4-glucan (Barley, n=4, Glc beta1->3,4 Glc) [cytosol]

32. Sn-Glycerol 3-phosphate transport via ABC system, EC 3.6.3.20
   ATP [cytosol] + H2O [cytosol] + Glycerol 3-phosphate [extracellular space] → ADP [cytosol] + Glycerol 3-phosphate [cytosol] + H+ [cytosol] + Phosphate [cytosol]
   Genes: (WP_027342027.1 and WP_027347162.1 and WP_027347164.1) or (WP_027342026.1 and WP_027342411.1 and WP_027347163.1 and WP_084557443.1)

33. Hexanesulfonate transport via ABC system
   ATP [cytosol] + H2O [cytosol] + Hexanesulfonate [extracellular space] → ADP [cytosol] + H+ [cytosol] + Phosphate [cytosol] + Hexanesulfonate [cytosol]

34. Hydroquinone transport inout via proton symport
   H+ [extracellular space] + Hydroquinone [extracellular space] ⇌ H+ [cytosol] + Hydroquinone [cytosol]

35. L-isoleucine transport via ABC system
   ATP [cytosol] + H2O [cytosol] + L-Isoleucine [extracellular space] → ADP [cytosol] + H+ [cytosol] + L-Isoleucine [cytosol] + Phosphate [cytosol]
   Genes: WP_027341858.1 and WP_027343164.1 and WP_051367324.1 and WP_051367325.1 and WP_084557742.1

36. Inositol transport in via proton symport
   H+ [extracellular space] + Myo-Inositol [extracellular space] ⇌ H+ [cytosol] + Myo-Inositol [cytosol]

37. Isethionate transport via ABC system
   ATP [cytosol] + H2O [cytosol] + Isethionate [extracellular space] → ADP [cytosol] + H+ [cytosol] + Phosphate [cytosol] + Isethionate [cytosol]

38. Lactose transport via ABC system (import)
   ATP [cytosol] + H2O [cytosol] + Lactose [extracellular space] → ADP [cytosol] + H+ [cytosol] + Lactose [cytosol] + Phosphate [cytosol]
   Genes: (WP_027345014.1 and WP_027345015.1 and WP_027345559.1) or (WP_027346578.1 and WP_027346579.1 and WP_027346580.1)

39. L-leucine transport via ABC system
   ATP [cytosol] + H2O [cytosol] + L-Leucine [extracellular space] → ADP [cytosol] + H+ [cytosol] + L-Leucine [cytosol] + Phosphate [cytosol]
   Genes: (WP_027341858.1 and WP_027343164.1 and WP_051367324.1 and WP_051367325.1 and WP_084557742.1) or (WP_027343164.1 and WP_027345005.1 and WP_051367324.1 and WP_051367325.1 and WP_084557742.1)

40. L LACt3
   L-Lactate [cytosol] + H+ [extracellular space] → H+ [cytosol] + L-Lactate [extracellular space]
   Genes: WP_084558198.1

41. Laminoribiose transport via ABC-transporter
   ATP [cytosol] + H2O [cytosol] + Laminaribiose [extracellular space] → ADP [cytosol] + H+ [cytosol] + Phosphate [cytosol] + Laminaribiose [cytosol]

42. L lysine transport out via proton antiport reversible
   L-Lysine [cytosol] + H+ [extracellular space] → H+ [cytosol] + L-Lysine [extracellular space]
   Genes: WP_027345674.1

43. D malate transport in via proton symport
   H+ [extracellular space] + D-Malate [extracellular space] → H+ [cytosol] + D-Malate [cytosol]

44. Malate HNa lactate antiporter
   L-Lactate [cytosol] + Sodium [cytosol] + 2 H+ [extracellular space] + L-Malate [extracellular space] → 2 H+ [cytosol] + L-Malate [cytosol] + L-Lactate [extracellular space] + Sodium [extracellular space]
   Genes: WP_084558142.1

45. Maltose transport via ABC system, EC 3.6.3.19
   ATP [cytosol] + H2O [cytosol] + Maltose [extracellular space] → ADP [cytosol] + H+ [cytosol] + Maltose [cytosol] + Phosphate [cytosol]
   Genes: WP_027342462.1 and WP_027342729.1 and WP_051366529.1

46. MALTHPabc
   ATP [cytosol] + H2O [cytosol] + Maltoheptaose [extracellular space] → ADP [cytosol] + H+ [cytosol] + Maltoheptaose [cytosol] + Phosphate [cytosol]
   Genes: WP_027342462.1 and WP_027342729.1 and WP_051366529.1

47. Mannotetraose transport via ABC transporter
   ATP [cytosol] + H2O [cytosol] + Mannotetraose [extracellular space] → ADP [cytosol] + H+ [cytosol] + Phosphate [cytosol] + Mannotetraose [cytosol]

48. Magnesium transport via ABC system, EC 3.6.3.2
   ATP [cytosol] + H2O [cytosol] + Magnesium [extracellular space] → ADP [cytosol] + H+ [cytosol] + Magnesium [cytosol] + Phosphate [cytosol]
   Genes: WP_084557498.1

49. Magnesium transport in/out via permease (no H+)
   Magnesium [extracellular space] → Magnesium [cytosol]
   Genes: WP_034594893.1 or WP_051366224.1 or WP_084557966.1

50. Sodium proton antiporter (H:NA is 2)
   Sodium [cytosol] + 2 H+ [extracellular space] → 2 H+ [cytosol] + Sodium [extracellular space]
   Genes: WP_027341896.1

51. Nickel transport via ABC system, EC 3.6.3.24
   ATP [cytosol] + H2O [cytosol] + Nickel [extracellular space] → ADP [cytosol] + H+ [cytosol] + Nickel [cytosol] + Phosphate [cytosol]
   Genes: WP_051366835.1

52. O-antigen unit (O5) translocase
   H+ [periplasm] + Undecaprenyl diphosphate galactose-rhamnose-mannose-abequose-acetyl [cytosol] → H+ [cytosol] + Undecaprenyl diphosphate galactose-rhamnose-mannose-abequose-acetyl [periplasm]

53. O-antigen unit (O5) translocase
   Undecaprenyl diphosphate galactose-rhamnose-mannose-abequose-acetyl [periplasm] → Undecaprenyl diphosphate galactose-rhamnose-mannose-abequose-acetyl [extracellular space]

54. Pdima translocase
   Phthiocerol dimycocerosate A (Mtb) [cytosol] → Phthiocerol dimycocerosate A (Mtb) [extracellular space]

55. Phosphate transport via ABC system, EC 3.6.3.27
   ATP [cytosol] + H2O [cytosol] + Phosphate [extracellular space] → ADP [cytosol] + H+ [cytosol] + 2 Phosphate [cytosol]
   Genes: WP_027344683.1 or WP_051366780.1

56. D-ribose transport via ABC system, EC 3.6.3.17
   ATP [cytosol] + H2O [cytosol] + D-Ribose [extracellular space] → ADP [cytosol] + H+ [cytosol] + Phosphate [cytosol] + D-Ribose [cytosol]
   Genes: (WP_027342462.1 and WP_027342729.1 and WP_051366529.1) or (WP_027345127.1 and WP_027345128.1 and WP_027345129.1 and WP_027345130.1)

57. Sulfate transport in via proton symport
   H+ [extracellular space] + Sulfate [extracellular space] → H+ [cytosol] + Sulfate [cytosol]
   Genes: WP_027346784.1

58. Sulfur diffusion
   Sulfur [extracellular space] ⇌ Sulfur [cytosol]
   Genes: none (spontaneous)

59. Sulfoacetate transport via ABC system
   ATP [cytosol] + H2O [cytosol] + Sulfoacetate [extracellular space] → ADP [cytosol] + H+ [cytosol] + Phosphate [cytosol] + Sulfoacetate [cytosol]

60. Sulfate transport via ABC system, EC 3.6.3.25
   ATP [cytosol] + H2O [cytosol] + Sulfate [extracellular space] → ADP [cytosol] + H+ [cytosol] + Phosphate [cytosol] + Sulfate [cytosol]
   Genes: WP_051367242.1

61. Tartrate/succinate antiporter
   Succinate [cytosol] + L-tartrate [extracellular space] ⇌ L-tartrate [cytosol] + Succinate [extracellular space]

62. Taurine transport via ABC system, EC 3.6.3.36
   ATP [cytosol] + H2O [cytosol] + Taurine [extracellular space] → ADP [cytosol] + H+ [cytosol] + Phosphate [cytosol] + Taurine [cytosol]
   Genes: WP_051367429.1 and WP_051367430.1 and WP_084557842.1

63. Trehalose  transport via ABC system
   ATP [cytosol] + H2O [cytosol] + Trehalose [extracellular space] → ADP [cytosol] + H+ [cytosol] + Phosphate [cytosol] + Trehalose [cytosol]
   Genes: WP_027342462.1 and WP_027342729.1 and WP_051366529.1

64. Thiosulfate transport via ABC system, EC 3.6.3.25
   ATP [cytosol] + H2O [cytosol] + Thiosulfate [extracellular space] → ADP [cytosol] + H+ [cytosol] + Phosphate [cytosol] + Thiosulfate [cytosol]
   Genes: WP_051367242.1

65. Urate permease
   H+ [extracellular space] + Urate [extracellular space] ⇌ H+ [cytosol] + Urate [cytosol]

66. L-valine transport via ABC system
   ATP [cytosol] + H2O [cytosol] + L-Valine [extracellular space] → ADP [cytosol] + H+ [cytosol] + Phosphate [cytosol] + L-Valine [cytosol]
   Genes: WP_027341858.1 and WP_027343164.1 and WP_051367324.1 and WP_051367325.1 and WP_084557742.1

67. Xylotriose ABC transport
   ATP [cytosol] + H2O [cytosol] + Xylotriose [extracellular space] → ADP [cytosol] + H+ [cytosol] + Phosphate [cytosol] + Xylotriose [cytosol]

68. D-xylose transport via ABC system
   ATP [cytosol] + H2O [cytosol] + D-Xylose [extracellular space] → ADP [cytosol] + H+ [cytosol] + Phosphate [cytosol] + D-Xylose [cytosol]
   Genes: (WP_027342462.1 and WP_027342729.1 and WP_051366529.1) or (WP_027344743.1 and WP_027346962.1 and WP_027346965.1)

69. Oligo-xylan ABC transport
   ATP [cytosol] + H2O [cytosol] + Xylan (4 backbone units, 1 glcur side chain) [extracellular space] → ADP [cytosol] + H+ [cytosol] + Phosphate [cytosol] + Xylan (4 backbone units, 1 glcur side chain) [cytosol]

70. Xylobiose ABC transport
   ATP [cytosol] + H2O [cytosol] + Xylobiose [extracellular space] → ADP [cytosol] + H+ [cytosol] + Phosphate [cytosol] + Xylobiose [cytosol]

71. D-xylose transport in via proton symport
   H+ [extracellular space] + D-Xylose [extracellular space] → H+ [cytosol] + D-Xylose [cytosol]
   Genes: WP_034593380.1

72. Cadminum transport out via antiport
   Cadmium [cytosol] + H+ [extracellular space] + Potassium [extracellular space] → H+ [cytosol] + Potassium [cytosol] + Cadmium [extracellular space]
   Genes: WP_027345067.1

73. NAKtr
   Potassium [cytosol] + Sodium [extracellular space] → Sodium [cytosol] + Potassium [extracellular space]
   Genes: WP_027342343.1

74. Potassium ABC transporter, EC 3.6.3.12
   ATP [cytosol] + H2O [cytosol] + Potassium [extracellular space] → ADP [cytosol] + H+ [cytosol] + Potassium [cytosol] + Phosphate [cytosol]
   Genes: WP_027346108.1 and WP_027346109.1 and WP_027346110.1

75. Zinc transport out via antiport
   Zinc [cytosol] + H+ [extracellular space] + Potassium [extracellular space] → H+ [cytosol] + Potassium [cytosol] + Zinc [extracellular space]
   Genes: WP_027345067.1

76. Cobalt transport via ABC system
   ATP [cytosol] + H2O [cytosol] + Co2+ [extracellular space] → ADP [cytosol] + Co2+ [cytosol] + H+ [cytosol] + Phosphate [cytosol]
   Genes: WP_027341216.1 and WP_051366016.1

77. Cobalt (Co+2) transport via diffusion (extracellular to cytoplasm)
   Co2+ [cytosol] ⇌ Co2+ [extracellular space]
   Genes: WP_084557966.1

78. Copper transport via ABC system, EC 3.6.3.4
   ATP [cytosol] + H2O [cytosol] + Cu2+ [extracellular space] → ADP [cytosol] + Cu2+ [cytosol] + H+ [cytosol] + Phosphate [cytosol]
   Genes: WP_027341848.1

79. Copper export via ATPase, EC 3.6.3.4
   ATP [cytosol] + Cu2+ [cytosol] + H2O [cytosol] → ADP [cytosol] + H+ [cytosol] + Phosphate [cytosol] + Cu2+ [extracellular space]
   Genes: WP_027341848.1 or WP_027341849.1 or WP_027343965.1

Subsystem: Transport